MapMan bin: RNA processing > pre-mRNA splicing > U2-type-intron-specific major spliceosome > U1 small nuclear ribonucleoprotein particle (snRNP) > protein factor (U1-70K)
Species: Lonicera japonica
Database: MapMan bin assignment (PLAZA 5.0)
Identifier: 16.2.1.1.1
Parent bin: RNA processing > pre-mRNA splicing > U2-type-intron-specific major spliceosome > U1 small nuclear ribonucleoprotein particle (snRNP)

Genes assigned to this bin (1):
- Lj4A199T81
